Pathway: Other glycan degradation - Anaerocellum danielii
KEGG pathway cdan00511
Organism: Anaerocellum danielii (Prokaryotes > Bacteria > other Bacillota > Anaerocellum)
Genes are placed on KEGG's reference pathway by orthology. The organism may not use every step.
Class: Metabolism > Glycan biosynthesis and metabolism

Genes:
* SOJ16_000852: glycoside hydrolase family 2 TIM barrel-domain containing protein [K01190; EC 3.2.1.23]
* SOJ16_002504: glycoside hydrolase family 2 TIM barrel-domain containing protein [K01190; EC 3.2.1.23]
* SOJ16_000231: glycoside hydrolase family 2 TIM barrel-domain containing protein [K01192; EC 3.2.1.25]
* SOJ16_002173: alpha-L-fucosidase [K01206; EC 3.2.1.51]
* SOJ16_002185: glycoside hydrolase family 95 protein [K15923; EC 3.2.1.51]
* SOJ16_000094: glycoside hydrolase family 30 protein [K01201; EC 3.2.1.45]
